# RNA biosynthesis > transcriptional regulation > GRF-GIF transcription factor complex > component GRF

Organism: Acer truncatum
Source: MapMan bin assignment (PLAZA 5.0)

Genes assigned to this bin (11):
Atru.chr12.1872, Atru.chr7.1694, Atru.chr8.1613, Atru.chr9.1853, Atru.chr1.3939, Atru.chr12.2371, Atru.chr9.1484, Atru.chr13.871, Atru.chr3.1058, Atru.chr6.1499, Atru.chr5.330

Identifier: 15.5.50.1
Parent bin: RNA biosynthesis > transcriptional regulation > GRF-GIF transcription factor complex
